UDP-alpha-D-xylose biosynthesis in Winogradskyella endarachnes

Class: Nucleotide-sugar biosynthesis. Proteins placed by automatic annotation (unreviewed entries).

Other members. Genes: GN138_05445 (A0A6L6U786)
